Methane metabolism - Desulfolutivibrio sulfoxidireducens
KEGG pathway dsx00680
Organism: Desulfolutivibrio sulfoxidireducens (Prokaryotes > Bacteria > Thermodesulfobacteriota > Desulfolutivibrio)
The steps and any description are KEGG's general ones. This genome's genes are matched to them by orthology.
Class: Metabolism > Energy metabolism

## Serine biosynthesis, glycerate-3P => serine (module M00020, partly present)
Step 1: 3-Phospho-D-glycerate => 3-Phosphonooxypyruvate. 3-Phospho-D-glycerate + NAD+ <=> 3-Phosphonooxypyruvate + NADH + H+ (R01513, EC 1.1.1.95). Catalysed by D-3-phosphoglycerate dehydrogenase / 2-oxoglutarate reductase: GD604_03535, GD604_04355.
Step 2: 3-Phosphonooxypyruvate => O-Phospho-L-serine. Reaction R04173. No gene is listed for this step.
Step 3: O-Phospho-L-serine => L-Serine. O-Phospho-L-serine + H2O <=> L-Serine + Orthophosphate (R00582, EC 3.1.3.3). Catalysed by phosphoserine phosphatase: serB (GD604_13585).

## Formaldehyde assimilation, xylulose monophosphate pathway (module M00344, partly present)
Step 1: Formaldehyde => Glycerone. Reaction R01440. No gene is listed for this step.
Step 2: Glycerone => Glycerone phosphate. Reaction R01011. No gene is listed for this step.
Step 3: Glycerone phosphate <=> D-Fructose 1,6-bisphosphate. D-Fructose 1,6-bisphosphate <=> Glycerone phosphate + D-Glyceraldehyde 3-phosphate (R01068, EC 4.1.2.13). Catalysed by fructose-bisphosphate aldolase, class II: GD604_16140; fructose-bisphosphate aldolase, class I: GD604_07020, GD604_18090; fructose-bisphosphate aldolase / 2-amino-3,7-dideoxy-D-threo-hept-6-ulosonate synthase: GD604_03180, GD604_07375.
Step 4: D-Fructose 1,6-bisphosphate => D-Fructose 6-phosphate. D-Fructose 1,6-bisphosphate + H2O <=> D-Fructose 6-phosphate + Orthophosphate (R00762, EC 3.1.3.11). Catalysed by fructose-1,6-bisphosphatase II: glpX (GD604_12790); fructose-1,6-bisphosphatase I: GD604_09380.

## Further reactions
* Glycine => L-Serine. 5,10-Methylenetetrahydrofolate + Glycine + H2O <=> Tetrahydrofolate + L-Serine (R00945, EC 2.1.2.1). Catalysed by glycine hydroxymethyltransferase: GD604_03405.
* 2-Phospho-D-glycerate <=> Phosphoenolpyruvate. 2-Phospho-D-glycerate <=> Phosphoenolpyruvate + H2O (R00658, EC 4.2.1.11). Catalysed by enolase 1/2/3: GD604_10690.
* CO2 => Formylmethanofuran. Formylmethanofuran + 2 Oxidized ferredoxin + H2O <=> Methanofuran + 2 Reduced ferredoxin + CO2 + 2 H+ (R03015, EC 1.2.7.12). Catalysed by formylmethanofuran dehydrogenase subunit E: GD604_01670, GD604_17460.
* Coenzyme M 7-mercaptoheptanoylthreonine-phosphate heterodisulfide => Coenzyme B + Coenzyme M. Coenzyme B + Coenzyme M + 2 Oxidized ferredoxin <=> Coenzyme M 7-mercaptoheptanoylthreonine-phosphate heterodisulfide + 2 Reduced ferredoxin + 2 H+ (R11931, EC 1.8.7.3). Catalysed by heterodisulfide reductase subunit A2: GD604_00995, GD604_05890, GD604_09565, GD604_12440, GD604_12455; heterodisulfide reductase subunit B2: GD604_12430; heterodisulfide reductase subunit C2: GD604_00985, GD604_12435.
* Coenzyme M 7-mercaptoheptanoylthreonine-phosphate heterodisulfide => Coenzyme B + Coenzyme M. Coenzyme B + Coenzyme M + 2 Coenzyme F420 + 2 Reduced ferredoxin + 2 H+ <=> Coenzyme M 7-mercaptoheptanoylthreonine-phosphate heterodisulfide + 2 Reduced coenzyme F420 + 2 Oxidized ferredoxin (R11928, EC 1.8.98.4). Catalysed by heterodisulfide reductase subunit A2: GD604_00995, GD604_05890, GD604_09565, GD604_12440, GD604_12455; heterodisulfide reductase subunit B2: GD604_12430; heterodisulfide reductase subunit C2: GD604_00985, GD604_12435.
* Coenzyme M 7-mercaptoheptanoylthreonine-phosphate heterodisulfide => Coenzyme B + Coenzyme M. Coenzyme B + Coenzyme M + 2 Reduced ferredoxin + 2 H+ <=> Coenzyme M 7-mercaptoheptanoylthreonine-phosphate heterodisulfide + 2 Oxidized ferredoxin + 2 Hydrogen (R11943, EC 1.8.98.5). Catalysed by heterodisulfide reductase subunit A2: GD604_00995, GD604_05890, GD604_09565, GD604_12440, GD604_12455; heterodisulfide reductase subunit B2: GD604_12430; heterodisulfide reductase subunit C2: GD604_00985, GD604_12435; F420-non-reducing hydrogenase large subunit: GD604_09550; F420-non-reducing hydrogenase iron-sulfur subunit: GD604_01005, GD604_05895, GD604_09560, GD604_12450; F420-non-reducing hydrogenase small subunit: GD604_09555.
* Coenzyme M 7-mercaptoheptanoylthreonine-phosphate heterodisulfide => Coenzyme B + Coenzyme M. Coenzyme B + Coenzyme M + 2 Reduced ferredoxin + 2 CO2 + 2 H+ <=> Coenzyme M 7-mercaptoheptanoylthreonine-phosphate heterodisulfide + 2 Oxidized ferredoxin + 2 Formate (R11944, EC 1.8.98.6). Catalysed by heterodisulfide reductase subunit A2: GD604_00995, GD604_05890, GD604_09565, GD604_12440, GD604_12455; heterodisulfide reductase subunit B2: GD604_12430; heterodisulfide reductase subunit C2: GD604_00985, GD604_12435; F420-non-reducing hydrogenase iron-sulfur subunit: GD604_01005, GD604_05895, GD604_09560, GD604_12450.
* Acetate <=> Acetyl phosphate. ATP + Acetate <=> ADP + Acetyl phosphate (R00315, EC 2.7.2.1). Catalysed by acetate kinase: GD604_07135.
* Acetyl phosphate <=> Acetyl-CoA. Acetyl-CoA + Orthophosphate <=> CoA + Acetyl phosphate (R00230, EC 2.3.1.8). Catalysed by phosphate acetyltransferase: GD604_07130.
* Acetate <=> Acetyl-CoA. ATP + Acetate + CoA <=> AMP + Diphosphate + Acetyl-CoA (R00235, EC 6.2.1.1). Catalysed by acetyl-CoA synthetase: acs (GD604_06165), GD604_08605, acs (GD604_10545), GD604_12700.
* (5-Formylfuran-3-yl)methyl phosphate => [5-(Aminomethyl)furan-3-yl]methyl phosphate. (5-Formylfuran-3-yl)methyl phosphate + L-Alanine <=> [5-(Aminomethyl)furan-3-yl]methyl phosphate + Pyruvate (R11038, EC 2.6.1.108). Catalysed by (5-formylfuran-3-yl)methyl phosphate transaminase: GD604_15970.
* (2R)-O-Phospho-3-sulfolactate => (2R)-3-Sulfolactate. (2R)-O-Phospho-3-sulfolactate + H2O <=> (2R)-3-Sulfolactate + Orthophosphate (R05789, EC 3.1.3.71). Catalysed by 2-phosphosulfolactate phosphatase: GD604_17645.
* D-Fructose 6-phosphate => D-Fructose 1,6-bisphosphate. ATP + D-Fructose 6-phosphate <=> ADP + D-Fructose 1,6-bisphosphate (R00756, EC 2.7.1.11). Catalysed by 6-phosphofructokinase 1: GD604_14670, GD604_15660.
* Methanol => 2-(Methylthio)ethanesulfonate. Methanol + Coenzyme M <=> 2-(Methylthio)ethanesulfonate + H2O (R09098, EC 2.1.1.90). Catalysed by methanol---5-hydroxybenzimidazolylcobamide Co-methyltransferase: GD604_09795; methanol corrinoid protein: GD604_09790.
* CO2 <=> CO. CO + H2O + 2 Oxidized ferredoxin <=> CO2 + 2 Reduced ferredoxin + 2 H+ (R07157, EC 1.2.7.4). Catalysed by anaerobic carbon-monoxide dehydrogenase iron sulfur subunit: GD604_08990; anaerobic carbon-monoxide dehydrogenase catalytic subunit: cooS (GD604_08985).
* L-Serine => 5,10-Methylenetetrahydromethanopterin. L-Serine + 5,6,7,8-Tetrahydromethanopterin <=> 5,10-Methylenetetrahydromethanopterin + Glycine + H2O (R09099, EC 2.1.2.1). Catalysed by glycine hydroxymethyltransferase: GD604_03405.
* 2-Phospho-D-glycerate <=> 3-Phospho-D-glycerate (R01518, EC 5.4.2.11, 5.4.2.12). Catalysed by 2,3-bisphosphoglycerate-dependent phosphoglycerate mutase: gpmA (GD604_09670); 2,3-bisphosphoglycerate-independent phosphoglycerate mutase: GD604_08820; 2,3-bisphosphoglycerate-independent phosphoglycerate mutase: apgM (GD604_05825), GD604_10090.
* Formate => CO2. Formate + NAD+ <=> H+ + CO2 + NADH (R00519, EC 1.17.1.9). Catalysed by formate dehydrogenase major subunit: fdnG (GD604_04790), fdnG (GD604_04865), fdnG (GD604_07655); formate dehydrogenase iron-sulfur subunit: GD604_04785, GD604_04860, GD604_07660.
* Formylmethanofuran => Formate. Formylmethanofuran + H2O <=> Formate + Methanofuran (R08060, EC 1.2.7.12). Catalysed by formylmethanofuran dehydrogenase subunit E: GD604_01670, GD604_17460.
* Acetyl-CoA => Pyruvate. 2 Reduced ferredoxin + Acetyl-CoA + CO2 + 2 H+ <=> 2 Oxidized ferredoxin + Pyruvate + CoA (R01196, EC 1.2.7.1). Catalysed by pyruvate ferredoxin oxidoreductase alpha subunit: porA (GD604_12025); pyruvate ferredoxin oxidoreductase beta subunit: GD604_12020; pyruvate ferredoxin oxidoreductase delta subunit: porD (GD604_12030); pyruvate ferredoxin oxidoreductase gamma subunit: GD604_11675.
* Pyruvate => Phosphoenolpyruvate. ATP + Pyruvate + H2O <=> AMP + Phosphoenolpyruvate + Orthophosphate (R00199, EC 2.7.9.2). Catalysed by pyruvate, water dikinase: GD604_00715, GD604_01595, GD604_01740, GD604_02400, GD604_09255, ppsA (GD604_10715), GD604_16300.
* Coenzyme F420 => Reduced coenzyme F420. Coenzyme F420 + Hydrogen <=> Reduced coenzyme F420 (R03025, EC 1.12.98.1). Catalysed by coenzyme F420 hydrogenase subunit beta: GD604_12470; coenzyme F420 hydrogenase subunit delta: GD604_09545.
